A KEGG organism pathway
Organism: Phaethon lepturus (White-tailed tropicbird) (Eukaryotes > Animals > Birds > other Neoaves)
Derived from the reference map by orthology, which does not show that the pathway is active here.

[Interactions and regulation (reference wiring, genes placed by orthology)]
INS activates IGF1R.
IGF1 activates IGF1R.
Progesterone is linked to AURKA (relation type not given).
AURKA activates CPEB4 group (CPEB4, CPEB2, CPEB3, CPEB1) by phosphorylation.
PLK1 activates CPEB4 group by phosphorylation.
MOS activates 104615077 [MAP2K1] by phosphorylation.
104615077 [MAP2K1] activates MAPK1 by phosphorylation.
MAPK1 activates RPS6KA1/104614366 [RPS6KA] by phosphorylation.
RPS6KA1/104614366 [RPS6KA] activates BUB1 by phosphorylation.
BUB1 activates MAD2L1/MAD2L2.
BUB1 acts indirectly on SGO1.
MAD2L1/MAD2L2 inhibits ANAPC2 group (ANAPC2, CDC27, ANAPC4, ANAPC5, CDC16, ANAPC7, CDC23, ANAPC10, ANAPC13, ANAPC15, ANAPC16, 104619486 [APC1]) by phosphorylation.
SGO1 binds the complex of PPP2R5E group (PPP2R5E, PPP2R5D, PPP2R5A, 104614885 [PPP2R5]) + 104615541 [PPP2C]/104615573 [PPP2C].
CALML4 group (CALML4, CALM2, 104615665 [CALM], 104622393 [CALM]) activates PPP3R1 group (PPP3R1, 104616455 [PPP3C], 104620701 [PPP3C], 104618858 [PPP3C]) and CAMK2D/104622703 [CAMK2]/104628598 [CAMK2].
PPP3R1 group activates the complex of ANAPC2 group + CDC20 by dephosphorylation.
The complex of ANAPC2 group + CDC20 inhibits PTTG1 and CCNB1 by ubiquitination.
PTTG1 inhibits 104618942 [ESP1].
CAMK2D/104622703 [CAMK2]/104628598 [CAMK2] inhibits FBXO43 by phosphorylation.
FBXO43 inhibits CDC20.
The complex of CUL1/SKP1 + BTRC/FBXW11 inhibits FBXO5.
FBXO5 inhibits CDC20.
The complex of CUL1/SKP1 + BTRC/FBXW11 inhibits FBXO43.
CCNE2/CCNE1 inhibits ANAPC2 group by phosphorylation.
104615541 [PPP2C]/104615573 [PPP2C] activates FBXO43 by dephosphorylation.
PLK1 inhibits FBXO43 by phosphorylation.
The complex of CUL1/SKP1 + BTRC/FBXW11 inhibits FBXO43.
The complex of ANAPC2 group + CDC20 inhibits CCNB2 by ubiquitination.
The complex of CDK1 + CCNB2 activates SLK and CPEB4 group by phosphorylation.
SLK activates PLK1 by phosphorylation.
The complex of ANAPC2 group + CDC20 inhibits CCNB2 and PTTG1 by ubiquitination.
The complex of CCNB1 + CDK1 inhibits FBXO43 by phosphorylation.

[Genes]
INS (104617306): insulin [K04526]
IGF1 (104620835): insulin-like growth factor I [K05459]
IGF1R (104621030): insulin-like growth factor 1 receptor [K05087; EC 2.7.10.1]
104617889: adenylate cyclase type 2-like [K08042; EC 4.6.1.1]
ADCY5 (104625212): adenylate cyclase type 5 [K08045; EC 4.6.1.1]
ADCY7 (104617349): adenylate cyclase type 7 [K08047; EC 4.6.1.1]
ADCY8 (104619139): adenylate cyclase type 8 [K08048; EC 4.6.1.1]
ADCY9 (104620463): LOW QUALITY PROTEIN: adenylate cyclase type 9 [K08049; EC 4.6.1.1]
104618045: cAMP-dependent protein kinase catalytic subunit beta [K04345; EC 2.7.11.11]
AURKA (104616345): LOW QUALITY PROTEIN: aurora kinase A [K11481; EC 2.7.11.1]
CPEB4 (104624417): cytoplasmic polyadenylation element-binding protein 4 [K02602]
CPEB2 (104626441): cytoplasmic polyadenylation element-binding protein 2 [K02602]
CPEB3 (104621926): cytoplasmic polyadenylation element-binding protein 3 [K02602]
CPEB1 (104618923): cytoplasmic polyadenylation element-binding protein 1 [K02602]
MOS (104627989): proto-oncogene serine/threonine-protein kinase mos [K04367; EC 2.7.11.1]
104615077: dual specificity mitogen-activated protein kinase kinase 1 [K04368; EC 2.7.12.2]
MAPK1 (104626425): mitogen-activated protein kinase 1 [K04371; EC 2.7.11.24]
RPS6KA1 (104622701): ribosomal protein S6 kinase alpha-1 [K04373; EC 2.7.11.1]
104614366: ribosomal protein S6 kinase alpha-6 [K04373; EC 2.7.11.1]
YWHAQ (104615623): 14-3-3 protein theta [K16197]
YWHAZ (104615745): 14-3-3 protein zeta/delta [K16197]
YWHAB (104615358): 14-3-3 protein beta/alpha [K16197]
YWHAE (104622808): 14-3-3 protein epsilon isoform X1 [K06630]
104623749: 14-3-3 protein eta [K16198]
YWHAG (104620711): 14-3-3 protein gamma [K16198]
SPDYA (104613587): speedy protein A [K08694]
CDK1 (104628265): cyclin-dependent kinase 1 isoform X1 [K02087; EC 2.7.11.22, 2.7.11.23]
104618194: mitogen-activated protein kinase 12-like [K04441; EC 2.7.11.24]
104618865: mitogen-activated protein kinase 13-like [K04441; EC 2.7.11.24]
MAPK14 (104618866): mitogen-activated protein kinase 14 [K04441; EC 2.7.11.24]
MAPK11 (104628347): mitogen-activated protein kinase 11 [K04441; EC 2.7.11.24]
104627645: serine/threonine-protein phosphatase PP1-alpha catalytic subunit [K06269; EC 3.1.3.16]
PPP1CB (104628260): serine/threonine-protein phosphatase PP1-beta catalytic subunit isoform X1 [K06269; EC 3.1.3.16]
104615600: LOW QUALITY PROTEIN: serine/threonine-protein phosphatase PP1-gamma catalytic subunit-like [K06269; EC 3.1.3.16]
SLK (104619632): STE20-like serine/threonine-protein kinase [K08836; EC 2.7.11.1]
PLK1 (104623054): serine/threonine-protein kinase PLK1 [K06631; EC 2.7.11.21]
CCNB2 (104614647): G2/mitotic-specific cyclin-B2 [K21770]
CUL1 (104625738): cullin-1 [K03347]
SKP1 (104615468): S-phase kinase-associated protein 1 [K03094]
BTRC (104614773): F-box/WD repeat-containing protein 1A [K03362]
FBXW11 (104617734): F-box/WD repeat-containing protein 11 [K03362]
FBXO5 (104625842): F-box only protein 5 [K10292]
104619486: LOW QUALITY PROTEIN: anaphase-promoting complex subunit 1 [K03348]
ANAPC2 (104621681): anaphase-promoting complex subunit 2 [K03349]
CDC27 (104616404): LOW QUALITY PROTEIN: cell division cycle protein 27 homolog [K03350]
ANAPC4 (104614200): anaphase-promoting complex subunit 4 [K03351]
ANAPC5 (104614041): anaphase-promoting complex subunit 5 [K03352]
CDC16 (104625580): cell division cycle protein 16 homolog [K03353]
ANAPC7 (104622647): LOW QUALITY PROTEIN: anaphase-promoting complex subunit 7 [K03354]
CDC23 (104614239): cell division cycle protein 23 homolog [K03355]
ANAPC10 (104617748): anaphase-promoting complex subunit 10 [K03357]
ANAPC13 (104620093): anaphase-promoting complex subunit 13 [K12456]
ANAPC15 (104625554): anaphase-promoting complex subunit 15 [K25228]
ANAPC16 (104628320): anaphase-promoting complex subunit 16 isoform X1 [K25229]
CDC20 (104622181): cell division cycle protein 20 homolog [K03363]
FBXO43 (104624834): F-box only protein 43 [K10318]
PTTG1 (104620363): securin [K06635]
104618942: LOW QUALITY PROTEIN: separin-like [K02365; EC 3.4.22.49]
SMC1B (104623655): structural maintenance of chromosomes protein 1B [K06636]
SMC3 (104624751): structural maintenance of chromosomes protein 3 [K06669]
CCNB1 (104620335): G2/mitotic-specific cyclin-B1 [K05868]
BUB1 (104613622): mitotic checkpoint serine/threonine-protein kinase BUB1 [K02178; EC 2.7.11.1]
MAD2L1 (104614691): mitotic spindle assembly checkpoint protein MAD2A [K02537]
MAD2L2 (104614928): mitotic spindle assembly checkpoint protein MAD2B [K13728]
CCNE2 (104616509): G1/S-specific cyclin-E2 isoform X1 [K06626]
CCNE1 (104626738): G1/S-specific cyclin-E1 [K06626]
SGO1 (104616353): shugoshin-like 1 [K11580]
PPP2R5E (104614835): serine/threonine-protein phosphatase 2A 56 kDa regulatory subunit epsilon isoform [K11584]
PPP2R5D (104614815): serine/threonine-protein phosphatase 2A 56 kDa regulatory subunit delta isoform [K11584]
104614885: serine/threonine-protein phosphatase 2A 56 kDa regulatory subunit gamma isoform-like [K11584]
PPP2R5A (104623347): serine/threonine-protein phosphatase 2A 56 kDa regulatory subunit alpha isoform [K11584]
104615541: serine/threonine-protein phosphatase 2A catalytic subunit beta isoform-like [K04382; EC 3.1.3.16]
104615573: serine/threonine-protein phosphatase 2A catalytic subunit beta isoform [K04382; EC 3.1.3.16]
PLCZ1 (104614965): 1-phosphatidylinositol 4,5-bisphosphate phosphodiesterase zeta-1 [K05861; EC 3.1.4.11]
ITPR1 (104619233): inositol 1,4,5-trisphosphate receptor type 1 [K04958]
104628694: LOW QUALITY PROTEIN: inositol 1,4,5-trisphosphate receptor type 3-like [K04960]
CALML4 (104613993): calmodulin-like protein 4 [K02183]
CALM2 (104626389): calmodulin [K02183]
104615665: LOW QUALITY PROTEIN: calmodulin-A-like [K02183]
104622393: LOW QUALITY PROTEIN: calmodulin, striated muscle-like [K02183]
104616455: serine/threonine-protein phosphatase 2B catalytic subunit beta isoform [K04348; EC 3.1.3.16]
104620701: serine/threonine-protein phosphatase 2B catalytic subunit gamma isoform [K04348; EC 3.1.3.16]
104618858: serine/threonine-protein phosphatase 2B catalytic subunit alpha isoform [K04348; EC 3.1.3.16]
PPP3R1 (104625866): calcineurin subunit B type 1 [K06268]
CAMK2D (104624036): calcium/calmodulin-dependent protein kinase type II subunit delta [K04515; EC 2.7.11.17]
104622703: calcium/calmodulin-dependent protein kinase type II subunit alpha [K04515; EC 2.7.11.17]
104628598: calcium/calmodulin-dependent protein kinase type II subunit gamma [K04515; EC 2.7.11.17]

The pathway described above: Oocyte meiosis - Phaethon lepturus (White-tailed tropicbird)
KEGG pathway plet04114
Class: Cellular Processes > Cell growth and death
